fatty acid beta-oxidation V (unsaturated, odd number, di-isomerase-dependent)

Organism: Zea mays B97
Source: MaizeGDB_E2P2_B97 E2P2 pathway table (computationally predicted pathway/genome database)
The source copy stores no step order; order and directions below are inferred from shared metabolites.

Identifier: PWY-6837
Pathway class: Fatty Acid Degradation
Linked pathways: a (2E)-2-enoyl-CoA -> fatty acid β-oxidation (peroxisome); a (5Z)-alkan-5-enoyl-CoA -> fatty acid β-oxidation (peroxisome)
Evidence in the reference record: computational

Summary (from the reference record of this pathway):
This is an alternative degradation route of fatty acids with cis-double bonds on odd-number carbons, for example, oleate, that was proposed after the identification of a delta3,5-delta2,4-dienoyl-CoA isomerase from yeast [PMID 10455114]. The physiological role of the yeast DCI1 however remains unclear since yeast mutants with a deletion in DCI1 showed no deficiency in utilization of oleate [PMID 10455114]. Later, this pathway was thought to be present in Arabidopsis based on the identification of the Arabidopsis DCI1 [PMID 16040662, 17434787]. No genetics data are available for the Arabidopsis DCI1 thus its physiological role in fatty acid degradation is still unclear. In this pathway, unsaturated fatty acids with cis-double bonds on odd-number carbons (i.e. a double bond on the 9th position in the case of oleate) are converted to cis-5-enoyl-CoA after two rounds of core beta oxidation cycle. Instead of continuing for another round of core beta-oxidation cycle which would yield cis-3-enoyl-CoA to enter fatty acid β-oxidation III (unsaturated, odd number), cis-5-enoyl-CoA once being oxidized to trans-2,cis-5-dienoyl-CoA exits the core beta oxidation. It is converted to trans-3,cis-5-dienoyl-CoA by delta3,delta2-enoyl-CoA isomerase. Trans-3,cis-5-dienoyl-CoA is then converted by the di-isomerase delta3,5-delta2,4-dienoyl-CoA isomerase to trans-2,trans-4-dienoyl-CoA. The latter is further converted to trans-3-enoyl-CoA by 2,4-dienoyl-CoA reductase. Finally, trans-3-enoyl-CoA is converted to trans-2-enoyl-CoA to reenter core beta oxidation for complete degradation.

Steps:
1. a (5Z)-alkan-5-enoyl-CoA + dioxygen => a (2E,5Z)-alka-2,5-dienoyl-CoA + hydrogen peroxide (EC 1.3.3.6; RXN-12518)
   enzyme: acyl-CoA oxidase, encoded by Zm00018ab085530, Zm00018ab127310, Zm00018ab152690, Zm00018ab172930, Zm00018ab175640, Zm00018ab271060, Zm00018ab295720, Zm00018ab393930, Zm00018ab397530
2. a (2E,5Z)-alka-2,5-dienoyl-CoA <=> a (3E,5Z)-alka-3,5-dienoyl-CoA (EC 5.3.3.8; RXN-12519)
   enzyme: Delta(3)-Delta(2)-enoyl-CoA isomerase, encoded by Zm00018ab123690, Zm00018ab189250, Zm00018ab197650, Zm00018ab211340, Zm00018ab247070, Zm00018ab247080, Zm00018ab255480, Zm00018ab299410, Zm00018ab307200, Zm00018ab354420, Zm00018ab357520
3. a (2E,4E)-2,4-dienoyl-CoA + NADPH => a (3E)-3-enoyl-CoA + NADP+ (EC 1.3.1.34; RXN-12521)
   enzyme: 2,4-dienoyl-CoA reductase [(2E)-enoyl-CoA-producing], encoded by Zm00018ab072820, Zm00018ab451820

Genes (22): Zm00018ab085530, Zm00018ab127310, Zm00018ab152690, Zm00018ab172930, Zm00018ab175640, Zm00018ab271060, Zm00018ab295720, Zm00018ab393930, Zm00018ab397530, Zm00018ab123690, Zm00018ab189250, Zm00018ab197650, Zm00018ab211340, Zm00018ab247070, Zm00018ab247080, Zm00018ab255480, Zm00018ab299410, Zm00018ab307200, Zm00018ab354420, Zm00018ab357520, Zm00018ab072820, Zm00018ab451820
